Lipoate biosynthesis in Aromatoleum aromaticum EbN1

Genome GCF_000025965.1 (Betaproteobacteria); 2 of 3 orthologous groups present.

- LipA, Lipoate synthase (COG0320; EC 2.8.1.8): EBN1_RS08590 (WP_011237559.1, 315 aa)
  [[Fe-S] cluster scaffold protein carrying a second [4Fe-4S](2+) cluster] + N(6)-octanoyl-L-lysyl-[protein] + 2 oxidized [2Fe-2S]-[ferredoxin] + 2 S-adenosyl-L-methionine + 4 H(+) = [[Fe-S] cluster scaffold protein] + N(6)-[(R)-dihydrolipoyl]-L-lysyl-[protein] + 4 Fe(3+) + 2 hydrogen sulfide + 2 5'-deoxyadenosine + 2 L-methionine + 2 reduced [2Fe-2S]-[ferredoxin]
- LipB, Lipoate-protein ligase B (COG0321; EC 2.3.1.181): EBN1_RS08585 (WP_011237558.1, 231 aa)
  octanoyl-[ACP] + L-lysyl-[protein] = N(6)-octanoyl-L-lysyl-[protein] + holo-[ACP] + H(+)
Not found in this genome: LplA (COG0095)
